(R)-pantothenate biosynthesis in Actinopolyspora saharensis

Class: Cofactor biosynthesis. Proteins placed by automatic annotation (unreviewed entries).

Sub-pathway: (R)-pantoate from 3-methyl-2-oxobutanoate
Step 1 of 2: 3-methyl-2-oxobutanoate hydroxymethyltransferase (EC 2.1.2.11). Genes: panB (SAMN04489718_1955, A0A1H1D8P7)
  (6R)-5,10-methylene-5,6,7,8-tetrahydrofolate + 3-methyl-2-oxobutanoate + H2O = 2-dehydropantoate + (6S)-5,6,7,8-tetrahydrofolate [RHEA:11824]

Sub-pathway: beta-alanine from L-aspartate
Step 1 of 1: aspartate 1-decarboxylase (EC 4.1.1.11). Genes: panD (SAMN04489718_2844, A0A1H1F4Q2)
  L-aspartate + H(+) = beta-alanine + CO2 [RHEA:19497]

Sub-pathway: (R)-pantothenate from (R)-pantoate and beta-alanine
Step 1 of 1: pantoate--beta-alanine ligase (AMP-forming) (EC 6.3.2.1). Genes: panC (SAMN04489718_2845, A0A1H1F4S1)
  (R)-pantoate + beta-alanine + ATP = (R)-pantothenate + AMP + diphosphate + H(+) [RHEA:10912]
